IL-17 signaling pathway - Ornithorhynchus anatinus (platypus)
KEGG pathway oaa04657
Organism: Ornithorhynchus anatinus (platypus) (Eukaryotes > Animals > Mammals > Monotremata)
Projected from a reference pathway through KEGG orthologs, so not all of it need apply to this organism.
Class: Organismal Systems > Immune system

[Interactions and regulation (reference wiring, genes placed by orthology)]
* IL25 activates the complex of IL17RA + IL17RB/100090400 [IL17RB].
* The complex of IL17RA + IL17RB/100090400 [IL17RB] activates TRADD and the complex of TRAF6 + TRAF3IP2.
* TRADD activates FADD.
* FADD activates CASP3/CASP8/100087835 [CASP8].
* The complex of TRAF6 + TRAF3IP2 indirectly activates NFKB1/RELA/100081469 [NFKB1] and FOS group (FOS, FOSB, JUND, FOSL1, 114808724 [JUND]).
* FOS group induces expression of IL5, 103166612 [IL13] and CCL17.
* NFKB1/RELA/100081469 [NFKB1] induces expression of IL5, 103166612 [IL13] and CCL17.
* TRAF3IP2 activates IL17A and IL17RA.
* IL17A activates the complex of IL17RA + IL17RC.
* The complex of IL17RA + IL17RC indirectly activates MAPK1/MAPK3 and GSK3B.
* The complex of IL17RA + IL17RC binds TRAF3IP2.
* TRAF3IP2 activates the complex of TRAF5 + TRAF2/100681066 [TRAF2].
* TRAF3IP2 activates TRAF6 by ubiquitination.
* TRAF6 activates the complex of MAP3K7 + TAB3 + TAB2 and CEBPB.
* TRAF6 indirectly activates MAPK13 group (MAPK13, MAPK11, MAPK14, MAPK12, MAPK9, MAPK8, MAPK10, MAPK1, MAPK3, MAPK4, MAPK6, MAPK7, MAPK15).
* The complex of MAP3K7 + TAB3 + TAB2 activates the complex of IKBKB + CHUK + IKBKG by phosphorylation.
* The complex of IKBKB + CHUK + IKBKG phosphorylates NFKBIA.
* MAPK13 group activates FOS group.
* FOS group induces expression of 100080367 [CXCL1_2_3]/100080388 [CXCL1_2_3], 103170567 [IL8], 103170563 [CXCL10]/103170573 [CXCL10], CCL20, IL6, TNF, PTGS2, CSF3, 100681142 [CSF2], 103166071 [MUC5], 114807898 [S100A7], 100093072 [S100A8], 114808162 [S100A9], 114807846 [LCN2], 100078975 [MMP1], 100077197 [MMP3] and 100078875 [MMP13]/100078901 [MMP13].
* CEBPB induces expression of 100080367 [CXCL1_2_3]/100080388 [CXCL1_2_3], 103170567 [IL8], 103170563 [CXCL10]/103170573 [CXCL10], CCL20, IL6, TNF, PTGS2, CSF3, 100681142 [CSF2], 103166071 [MUC5], 114807898 [S100A7], 100093072 [S100A8], 114808162 [S100A9], 114807846 [LCN2], 100078975 [MMP1], 100077197 [MMP3] and 100078875 [MMP13]/100078901 [MMP13].
* The complex of TRAF5 + TRAF2/100681066 [TRAF2] activates ELAVL1.
* The complex of TRAF5 + TRAF2/100681066 [TRAF2] inhibits SRSF1.
* GSK3B inhibits CEBPB by phosphorylation.
* MAPK1/MAPK3 inhibits CEBPB by phosphorylation.
* TRAF3 inhibits the complex of IL17RA + IL17RC.
* The complex of TNFAIP3 + ANAPC5 inhibits TRAF6.
* The complex of TNFAIP3 + ANAPC5 binds the complex of IL17RA + IL17RC.
* TBK1 inhibits TRAF3IP2 by phosphorylation.
* NFKB1/RELA/100081469 [NFKB1] induces expression of 100080367 [CXCL1_2_3]/100080388 [CXCL1_2_3], 103170567 [IL8], 103170563 [CXCL10]/103170573 [CXCL10], CCL20, IL6, TNF, PTGS2, CSF3, 100681142 [CSF2], 103166071 [MUC5], 114807898 [S100A7], 100093072 [S100A8], 114808162 [S100A9], 114807846 [LCN2], 100078975 [MMP1], 100077197 [MMP3] and 100078875 [MMP13]/100078901 [MMP13].
* NFKB1/RELA/100081469 [NFKB1] dissociates from NFKBIA.
* 100078988 [IL17F] activates the complex of IL17RA + IL17RC.
* TRAF4 inhibits TRAF3IP2.
* IKBKE activates TRAF3IP2 by phosphorylation.
* USP25 inhibits TRAF6 and the complex of TRAF5 + TRAF2/100681066 [TRAF2].
* IL17C/103171371 [IL17C] activates the complex of IL17RA + IL17RE.
* The complex of IL17RA + IL17RE activates the complex of TRAF6 + TRAF3IP2.
* The complex of TRAF6 + TRAF3IP2 indirectly activates NFKB1/RELA/100081469 [NFKB1] and FOS group.
* FOS group induces expression of 103165286 [IL1B] and 100080275 [IFNG].
* NFKB1/RELA/100081469 [NFKB1] induces expression of 103165286 [IL1B] and 100080275 [IFNG].
* IL17B activates IL17RB/100090400 [IL17RB].
* IL17RB/100090400 [IL17RB] activates the complex of TRAF6 + TRAF3IP2.
* The complex of TRAF6 + TRAF3IP2 indirectly activates NFKB1/RELA/100081469 [NFKB1] and FOS group.

[Genes]
* 100078975: interstitial collagenase-like [K01388; EC 3.4.24.7]
* 100077197: stromelysin-1-like [K01394; EC 3.4.24.17]
* CASP3 (100087105): caspase-3-like [K02187; EC 3.4.22.56]
* FADD (100075638): protein FADD-like [K02373]
* 100081469: nuclear factor NF-kappa-B p105 subunit-like [K02580]
* NFKB1 (100083819): nuclear factor NF-kappa-B p105 subunit-like [K02580]
* GSK3B (100092089): glycogen synthase kinase-3 beta-like [K03083; EC 2.7.11.26]
* TNF (100085643): tumor necrosis factor-like [K03156]
* TRADD (100079508): tumor necrosis factor receptor type 1-associated DEATH domain protein-like [K03171]
* 100681066: TNF receptor-associated factor 2-like [K03173; EC 2.3.2.27]
* TRAF2 (100681935): TNF receptor-associated factor 2 isoform X1 [K03173; EC 2.3.2.27]
* TRAF3 (100075919): TNF receptor-associated factor 3 [K03174]
* TRAF6 (100077058): TNF receptor-associated factor 6-like [K03175; EC 2.3.2.27]
* ANAPC5 (100093215): anaphase promoting complex subunit 5 [K03352]
* HSP90AA1 (100082891): heat shock protein HSP 90-alpha-like [K04079]
* HSP90AB1 (100089224): heat shock cognate protein HSP 90-beta-like [K04079]
* MAPK1 (100085480): mitogen-activated protein kinase 1-like [K04371; EC 2.7.11.24]
* MAPK3 (100086487): mitogen-activated protein kinase 3 [K04371; EC 2.7.11.24]
* FOS (100075021): proto-oncogene c-Fos-like [K04379]
* CASP8 (100082949): caspase-8-like [K04398; EC 3.4.22.61]
* 100087835: caspase-8-like [K04398; EC 3.4.22.61]
* TAB2 (100074866): TGF-beta-activated kinase 1 and MAP3K7-binding protein 2-like [K04404]
* MAP3K7 (100076229): mitogen-activated protein kinase kinase kinase 7 [K04427; EC 2.7.11.25]
* MAPK9 (100073424): mitogen-activated protein kinase 9 [K04440; EC 2.7.11.24]
* MAPK8 (100076033): mitogen-activated protein kinase 8 [K04440; EC 2.7.11.24]
* MAPK10 (100082590): uncharacterized LOC100082590 [K04440; EC 2.7.11.24]
* MAPK13 (100078507): mitogen-activated protein kinase 13-like [K04441; EC 2.7.11.24]
* MAPK11 (100091330): mitogen-activated protein kinase 11-like [K04441; EC 2.7.11.24]
* MAPK14 (100092264): mitogen-activated protein kinase 14 isoform X1 [K04441; EC 2.7.11.24]
* MAPK12 (100093026): mitogen-activated protein kinase 12-like [K04441; EC 2.7.11.24]
* JUND (100092694): transcription factor jun-D-like [K04449]
* 114808724: transcription factor jun-D [K04449]
* MAPK7 (100088657): mitogen-activated protein kinase 7-like [K04464; EC 2.7.11.24]
* CHUK (100082351): conserved helix-loop-helix ubiquitous kinase [K04467; EC 2.7.11.10]
* FOSL1 (100088176): fos-related antigen 1-like [K04502]
* 103165286: interleukin 1 beta [K04519]
* 100080275: uncharacterized LOC100080275 [K04687]
* NFKBIA (100090081): NF-kappa-B inhibitor alpha-like [K04734]
* RELA (100074633): transcription factor p65-like [K04735]
* IL17RA (100075809): interleukin-17 receptor A [K05164]
* IL17RB (100075201): interleukin-17 receptor B isoform X1 [K05165]
* 100090400: interleukin-17 receptor B-like [K05165]
* IL17RC (100076795): interleukin-17 receptor C isoform X1 [K05166]
* IL17RE (100080823): interleukin-17 receptor E [K05168]
* IL6 (100083298): interleukin-6-like [K05405]
* TBK1 (100076520): TANK-binding kinase 1 [K05410; EC 2.7.11.10]
* CSF3 (114815000): granulocyte colony-stimulating factor [K05423]
* 100681142: uncharacterized LOC100681142 [K05427]
* IL5 (103165905): interleukin-5 [K05428]
* 103166612: interleukin 13 [K05435]
* IL17A (100078889): interleukin-17A-like [K05489]
* IL17B (100088749): interleukin-17B-like [K05490]
* IL17C (100078271): interleukin-17C [K05491]
* 103171371: interleukin 17C [K05491]
* IL17D (100089487): interleukin-17D [K05492]
* IL25 (114816193): interleukin-25 [K05493]
* 100078988: interleukin 17F [K05494]
* 100080367: C-X-C motif chemokine 1/2/3 [K05505]
* 100080388: c-X-C motif chemokine 2-like [K05505]
* MAPK4 (100077098): LOW QUALITY PROTEIN: mitogen-activated protein kinase 4 [K06855; EC 2.7.11.24]
* MAPK6 (100087250): mitogen-activated protein kinase 6 [K06855; EC 2.7.11.24]
* IKBKB (100078925): inhibitor of kappa light polypeptide gene enhancer in B-cells, kinase beta [K07209; EC 2.7.11.10]
* IKBKG (100073613): NF-kappa-B essential modulator-like [K07210]
* IKBKE (100077063): inhibitor of kappa light polypeptide gene enhancer in B-cells, kinase epsilon [K07211; EC 2.7.11.10]
* 100078875: collagenase 3-like isoform X1 [K07994; EC 3.4.24.-]
* 100078901: collagenase 3-like [K07994; EC 3.4.24.-]
* FOSB (107547075): protein fosB isoform X1 [K09029]
* HSP90B1 (100076224): endoplasmin-like [K09487]
* TRAF4 (100681634): TNF receptor-associated factor 4 [K09848]
* TRAF5 (100078367): TNF receptor-associated factor 5 [K09849]
* 103170567: interleukin 8 [K10030]
* CEBPB (103165264): CCAAT/enhancer-binding protein beta [K10048]
* USP25 (100083895): ubiquitin carboxyl-terminal hydrolase 25 isoform X2 [K11849; EC 3.4.19.12]
* TNFAIP3 (100075332): tumor necrosis factor, alpha-induced protein 3 [K11859; EC 3.4.19.12]
* PTGS2 (100086096): prostaglandin G/H synthase 2-like [K11987; EC 1.14.99.1]
* 103170563: C-X-C motif chemokine 10 [K12671]
* 103170573: C-X-C motif chemokine 10 [K12671]
* TAB3 (100075294): TGF-beta-activated kinase 1 and MAP3K7-binding protein 3-like [K12793]
* SRSF1 (100088241): serine/arginine-rich splicing factor 1 [K12890]
* ELAVL1 (100086318): ELAV-like protein 1 isoform X1 [K13088]
* 103166071: mucin-5 [K13908]
* CCL20 (100085782): c-C motif chemokine 20-like [K14625]
* MAPK15 (100080539): mitogen-activated protein kinase 15 isoform X1 [K19603; EC 2.7.11.24]
* CCL17 (103171076): C-C motif chemokine 17 [K21083]
* TRAF3IP2 (100093440): adaptor protein CIKS [K21124]
* 114807898: protein S100-A7 [K21126]
* 100093072: protein S100-A8 [K21127]
* 114808162: protein S100-A9 [K21128]
* 114807846: lipocalin 2 [K21129]
